Organism: Vreelandella glaciei. Proteins placed by automatic annotation (unreviewed entries).

Sub-pathway: menaquinol from 1,4-dihydroxy-2-naphthoate
Step 1 of 2: 1,4-dihydroxy-2-naphthoate polyprenyltransferase (EC 2.5.1.74). Genes: menA (HZS80_13340, A0A7Z0LUE8)
  an all-trans-polyprenyl diphosphate + 1,4-dihydroxy-2-naphthoate + H(+) = a 2-demethylmenaquinol + CO2 + diphosphate [RHEA:26478]
Step 2 of 2: demethylmenaquinone methyltransferase (EC 2.1.1.163); 2-methoxy-6-polyprenyl-1,4-benzoquinol methylase (EC 2.1.1.201). Genes: ubiE (HZS80_15035, A0A7Z0LUT2)
  a 2-demethylmenaquinol + S-adenosyl-L-methionine = a menaquinol + S-adenosyl-L-homocysteine + H(+) [RHEA:42640]
  a 2-methoxy-6-(all-trans-polyprenyl)benzene-1,4-diol + S-adenosyl-L-methionine = a 5-methoxy-2-methyl-3-(all-trans-polyprenyl)benzene-1,4-diol + S-adenosyl-L-homocysteine + H(+) [RHEA:28286]

Not placed at a step:
Member: o-succinylbenzoate synthase (EC 4.2.1.113). Genes: menC (HZS80_13290, A0A7Z0RYY4)
  (1R,6R)-6-hydroxy-2-succinyl-cyclohexa-2,4-diene-1-carboxylate = 2-succinylbenzoate + H2O [RHEA:10196]
Member: isochorismate synthase (EC 5.4.4.2). Genes: menF (HZS80_13335, A0A7Z0LU68)
  chorismate = isochorismate [RHEA:18985]
Member: 2-succinyl-5-enolpyruvyl-6-hydroxy-3-cyclohexene-1-carboxylic-acid synthase (EC 2.2.1.9). Genes: menD (HZS80_13330, A0A7Z0LU78)
  isochorismate + 2-oxoglutarate + H(+) = 5-enolpyruvoyl-6-hydroxy-2-succinyl-cyclohex-3-ene-1-carboxylate + CO2 [RHEA:25593]
Member: 2-succinyl-6-hydroxy-2,4-cyclohexadiene-1-carboxylate synthase (EC 4.2.99.20). Genes: menH (HZS80_13325, A0A7Z0LU21)
  5-enolpyruvoyl-6-hydroxy-2-succinyl-cyclohex-3-ene-1-carboxylate = (1R,6R)-6-hydroxy-2-succinyl-cyclohexa-2,4-diene-1-carboxylate + pyruvate [RHEA:25597]
Member: 1,4-dihydroxy-2-naphthoyl-CoA synthase (EC 4.1.3.36). Genes: menB (HZS80_13295, A0A7Z0RYW5)
  2-succinylbenzoyl-CoA + H(+) = 1,4-dihydroxy-2-naphthoyl-CoA + H2O [RHEA:26562]

Pathway: menaquinone biosynthesis (quinol/quinone metabolism) in Vreelandella glaciei.
